L-lysine biosynthesis via AAA pathway in Uncinocarpus reesii 1704

Class: Amino-acid biosynthesis. Proteins placed by automatic annotation (unreviewed entries).

Sub-pathway: L-alpha-aminoadipate from 2-oxoglutarate
Step 1 of 5: homocitrate synthase (EC 2.3.3.14). Genes: UREG_05150 (C4JRR1)
  acetyl-CoA + 2-oxoglutarate + H2O = (2R)-homocitrate + CoA + H(+) [RHEA:12929]
Step 3 of 5: homoaconitate hydratase (EC 4.2.1.36). Genes: UREG_03117 (C4JP58)
  (2R,3S)-homoisocitrate = cis-homoaconitate + H2O [RHEA:15485]

Sub-pathway: L-lysine from L-alpha-aminoadipate (fungal route)
Step 1 of 3: L-2-aminoadipate reductase (EC 1.2.1.95); L-aminoadipate-semialdehyde dehydrogenase (EC 1.2.1.31). Genes: UREG_05106 (C4JRL7)
  (S)-2-amino-6-oxohexanoate + AMP + diphosphate + NADP(+) = L-2-aminoadipate + NADPH + ATP + H(+) [RHEA:46936]
  (S)-2-amino-6-oxohexanoate + NAD(+) + H2O = L-2-aminoadipate + NADH + 2 H(+) [RHEA:12308]
  (S)-2-amino-6-oxohexanoate + NADP(+) + H2O = L-2-aminoadipate + NADPH + 2 H(+) [RHEA:12304]
Step 3 of 3: saccharopine dehydrogenase (NAD(+), L-lysine-forming) (EC 1.5.1.7). Genes: UREG_00224 (C4JL09)
  L-saccharopine + NAD(+) + H2O = L-lysine + 2-oxoglutarate + NADH + H(+) [RHEA:12440]
